# mc1r
Organism: Xenopus tropicalis

Ligands in cell-cell communication lists:
1. agrp: listed by ConnectomeDB2025; inferred from the human pair; PMID 9450927
2. asip: listed by ConnectomeDB2025; inferred from the human pair; PMID 9058374
3. pomc: listed by ConnectomeDB2025; inferred from the human pair; PMID 10942578, 11041375, 1516719, 7774675